Organism: Solanum tuberosum
Source: MapMan bin assignment (Mercator4 v7, UniTato)

Component *(TUA) (6):
Soltu.DM.02G031800, Soltu.DM.04G031730, Soltu.DM.02G027130, Soltu.DM.12G000030, Soltu.DM.12G006390, Soltu.DM.08G001430

Component *(TUB) (8):
Soltu.DM.06G013160, Soltu.DM.06G003500, Soltu.DM.10G026450, Soltu.DM.10G022890, Soltu.DM.10G019950, Soltu.DM.04G036630, Soltu.DM.03G017650, Soltu.DM.06G031950

MapMan bin: Cytoskeleton organisation > microtubular network > alpha-beta-Tubulin heterodimer
Identifier: 20.1.1
Parent bin: Cytoskeleton organisation > microtubular network
Child terms with annotated genes: Cytoskeleton organisation > microtubular network > alpha-beta-Tubulin heterodimer > alpha-Tubulin component *(TUA) (6); Cytoskeleton organisation > microtubular network > alpha-beta-Tubulin heterodimer > beta-Tubulin component *(TUB) (8)
